# Tryptophan metabolism - Pseudomonas alkylphenolica
KEGG pathway palk00380
Organism: Pseudomonas alkylphenolica (Prokaryotes > Bacteria > other Gammaproteobacteria > Pseudomonas)
The steps and any description are KEGG's general ones. This genome's genes are matched to them by orthology.
Class: Metabolism > Amino acid metabolism

Reactions:
* 2-Aminomuconate semialdehyde => 2-Aminomuconate. 2-Aminomuconate semialdehyde + NAD+ + H2O <=> 2-Aminomuconate + H+ + NADH (R03889, EC 1.2.1.32). Catalysed by aminomuconate-semialdehyde/2-hydroxymuconate-6-semialdehyde dehydrogenase: PSAKL28_05930.
* 3-Hydroxyanthranilate => Cinnavalininate. 2 3-Hydroxyanthranilate + 4 Oxygen <=> Cinnavalininate + 2 Superoxide + 2 Hydrogen peroxide + 2 H+ (R02670, EC 1.11.1.21, 1.11.1.6). Catalysed by catalase: PSAKL28_05200, PSAKL28_29320; catalase-peroxidase: PSAKL28_18220.
* Indole-3-acetaldehyde => Indole-3-acetate. Indole-3-acetaldehyde + NAD+ + H2O <=> Indole-3-acetate + NADH + H+ (R02678, EC 1.2.1.3). Catalysed by aldehyde dehydrogenase (NAD+): PSAKL28_30820, PSAKL28_23970.
* L-Tryptophan => (Indol-3-yl)acetamide. L-Tryptophan + Oxygen <=> (Indol-3-yl)acetamide + CO2 + H2O (R00679, EC 1.13.12.3). Catalysed by tryptophan 2-monooxygenase: PSAKL28_12370.
* (Indol-3-yl)acetamide => Indole-3-acetate. (Indol-3-yl)acetamide + H2O <=> Indole-3-acetate + Ammonia (R03096, EC 3.5.1.4). Catalysed by amidase: PSAKL28_18120.
* 3-Indoleacetonitrile => Indole-3-acetate. 3-Indoleacetonitrile + 2 H2O <=> Indole-3-acetate + Ammonia (R03093, EC 3.5.5.1). Catalysed by nitrilase: PSAKL28_22580, PSAKL28_05700.
* 3-Hydroxykynurenamine => 4,8-Dihydroxyquinoline. 3-Hydroxykynurenamine + Oxygen <=> 4,8-Dihydroxyquinoline + Ammonia + Hydrogen peroxide (R04907, EC 1.4.3.4). Catalysed by monoamine oxidase: PSAKL28_48760.
* 2-Oxoadipate => Glutaryl-CoA. 2-Oxoadipate + CoA + NAD+ <=> Glutaryl-CoA + CO2 + NADH + H+ (R01933, EC 1.2.1.-). Catalysed by dihydrolipoyl dehydrogenase: PSAKL28_36080, PSAKL28_52340, PSAKL28_37990; 2-oxoglutarate dehydrogenase E2 component (dihydrolipoamide succinyltransferase): PSAKL28_36090.
* Glutaryl-CoA => Crotonoyl-CoA. Glutaryl-CoA + Electron-transferring flavoprotein <=> Crotonoyl-CoA + Reduced electron-transferring flavoprotein + CO2 (R02488, EC 1.3.8.6). Catalysed by glutaryl-CoA dehydrogenase: PSAKL28_01400.
* Crotonoyl-CoA => (S)-3-Hydroxybutanoyl-CoA. (S)-3-Hydroxybutanoyl-CoA <=> Crotonoyl-CoA + H2O (R03026, EC 4.2.1.17). Catalysed by enoyl-CoA hydratase: PSAKL28_35410; 3-hydroxyacyl-CoA dehydrogenase / enoyl-CoA hydratase / 3-hydroxybutyryl-CoA epimerase / enoyl-CoA isomerase: PSAKL28_16360.
* (S)-3-Hydroxybutanoyl-CoA => Acetoacetyl-CoA. (S)-3-Hydroxybutanoyl-CoA + NAD+ <=> Acetoacetyl-CoA + NADH + H+ (R01975, EC 1.1.1.35). Catalysed by 3-hydroxyacyl-CoA dehydrogenase / enoyl-CoA hydratase / 3-hydroxybutyryl-CoA epimerase / enoyl-CoA isomerase: PSAKL28_16360.
* Acetoacetyl-CoA => Acetyl-CoA. 2 Acetyl-CoA <=> CoA + Acetoacetyl-CoA (R00238, EC 2.3.1.9). Catalysed by acetyl-CoA C-acetyltransferase: PSAKL28_46920, PSAKL28_07410, PSAKL28_29980, PSAKL28_30770, PSAKL28_35430, PSAKL28_21750.
* 5-Hydroxykynurenamine => 4,6-Dihydroxyquinoline. 5-Hydroxykynurenamine + H2O + Oxygen <=> 4,6-Dihydroxyquinoline + Ammonia + Hydrogen peroxide + H2O (R04908, EC 1.4.3.4). Catalysed by monoamine oxidase: PSAKL28_48760.
* Serotonin => 5-Hydroxyindoleacetaldehyde. Serotonin + H2O + Oxygen <=> 5-Hydroxyindoleacetaldehyde + Ammonia + Hydrogen peroxide (R02908, EC 1.4.3.4). Catalysed by monoamine oxidase: PSAKL28_48760.
* 5-Hydroxyindoleacetaldehyde => 5-Hydroxyindoleacetate. 5-Hydroxyindoleacetaldehyde + NAD+ + H2O <=> 5-Hydroxyindoleacetate + H+ + NADH (R04903, EC 1.2.1.3). Catalysed by aldehyde dehydrogenase (NAD+): PSAKL28_30820, PSAKL28_23970.
* Tryptamine => Indole-3-acetaldehyde. Tryptamine + H2O + Oxygen <=> Indole-3-acetaldehyde + Ammonia + Hydrogen peroxide (R02173, EC 1.4.3.4). Catalysed by monoamine oxidase: PSAKL28_48760.
